DNA replication in Marinobacter salsuginis

Class: Genetic information processing. Proteins placed by automatic annotation (unreviewed entries).

Member: ribonucleoside-diphosphate reductase (EC 1.17.4.1). Genes: nrdB (MS5N3_17960, A0A5M3PN77), nrdA (MS5N3_17970, A0A5M3PNM2)
  a 2'-deoxyribonucleoside 5'-diphosphate + [thioredoxin]-disulfide + H2O = a ribonucleoside 5'-diphosphate + [thioredoxin]-dithiol [RHEA:23252]
